One subsystem of EMBL GEMs Siansivirga zeaxanthinifaciens CC SAMT 1, a genome-scale metabolic model of Siansivirga zeaxanthinifaciens CC SAMT 1: 63 reactions and 7 genes.
The model file names no subsystems; reactions are grouped by the subsystem or pathway that their identifiers have in BiGG, VMH, KEGG or MetaCyc, so a group may be only a fragment of its pathway.

1. 2-acyl-glycerophospho-ethanolamine acyltransferase (n-C14:1)
   2-Acyl-sn-glycero-3-phosphoethanolamine (n-C14:1) + ATP + Tetradecenoate (n-C14:1) => AMP + Phosphatidylethanolamine (ditetradec-7-enoyl, n-C14:1) + Diphosphate  (cytosol)

2. 2-acyl-glycerophospho-glycerol acyltransferase (n-C12:0)
   2-Acyl-sn-glycero-3-phosphoglycerol (n-C12:0) + ATP + Dodecanoate (n-C12:0) => AMP + Phosphatidylglycerol (didodecanoyl, n-C12:0) + Diphosphate  (cytosol)

3. 2-acyl-glycerophospho-glycerol acyltransferase (n-C14:1)
   2-Acyl-sn-glycero-3-phosphoglycerol (n-C14:1) + ATP + Tetradecenoate (n-C14:1) => AMP + Phosphatidylglycerol (ditetradec-7-enoyl, n-C14:1) + Diphosphate  (cytosol)

4. 2-acyl-glycerophospho-glycerol acyltransferase (n-C16:0)
   2-Acyl-sn-glycero-3-phosphoglycerol (n-C16:0) + ATP + Hexadecanoate (n-C16:0) => AMP + Phosphatidylglycerol (dihexadecanoyl, n-C16:0) + Diphosphate  (cytosol)

5. 2-acyl-glycerophospho-glycerol acyltransferase (n-C18:0)
   2-Acyl-sn-glycero-3-phosphoglycerol (n-C18:0) + ATP + Octadecanoate (n-C18:0) => AMP + Phosphatidylglycerol (dioctadecanoyl, n-C18:0) + Diphosphate  (cytosol)

6. Diacylglycerol kinase (n-C16:1)
   1,2-Diacyl-sn-glycerol (dihexadec-9-enoyl, n-C16:1) + ATP => ADP + H+ + 1,2-dihexadec-9-enoyl-sn-glycerol 3-phosphate  (cytosol)

7. CDP-diacylglycerol synthetase (n-C16:1), EC 2.7.7.41
   CTP + H+ + 1,2-dihexadec-9-enoyl-sn-glycerol 3-phosphate => CDP-1,2-dihexadec-9-enoylglycerol + Diphosphate  (cytosol)
   Genes: WP_044639559.1

8. Phosphatidylglycerol synthase (n-C16:1), EC 2.7.8.5
   CDP-1,2-dihexadec-9-enoylglycerol + Glycerol 3-phosphate => CMP + H+ + Phosphatidylglycerophosphate (dihexadec-9-enoyl, n-C16:1)  (cytosol)

9. Phosphatidylserine syntase (n-C16:1), EC 2.7.8.8
   CDP-1,2-dihexadec-9-enoylglycerol + L-Serine => CMP + H+ + Phosphatidylserine (dihexadec-9-enoyl, n-C16:1)  (cytosol)
   Genes: WP_044638530.1

10. Phosphatidylserine decarboxylase (n-C16:1), EC 4.1.1.65
   H+ + Phosphatidylserine (dihexadec-9-enoyl, n-C16:1) => CO2 + Phosphatidylethanolamine (dihexadec-9enoyl, n-C16:1)  (cytosol)
   Genes: WP_044637111.1

11. Diacylglycerol kinase (n-C18:1)
   1,2-Diacyl-sn-glycerol (dioctadec-11-enoyl, n-C18:1) + ATP => ADP + H+ + 1,2-dioctadec-11-enoyl-sn-glycerol 3-phosphate  (cytosol)

12. CDP-diacylglycerol synthetase (n-C18:1), EC 2.7.7.41
   CTP + H+ + 1,2-dioctadec-11-enoyl-sn-glycerol 3-phosphate => CDP-1,2-dioctadec-11-enoylglycerol + Diphosphate  (cytosol)
   Genes: WP_044639559.1

13. Phosphatidylserine syntase (n-C18:1), EC 2.7.8.8
   CDP-1,2-dioctadec-11-enoylglycerol + L-Serine => CMP + H+ + Phosphatidylserine (dioctadec-11-enoyl, n-C18:1)  (cytosol)
   Genes: WP_044638530.1

14. Phosphatidylserine decarboxylase (n-C18:1), EC 4.1.1.65
   H+ + Phosphatidylserine (dioctadec-11-enoyl, n-C18:1) => CO2 + Phosphatidylethanolamine (dioctadec-11-enoyl, n-C18:1)  (cytosol)
   Genes: WP_044637111.1

15. Lysophospholipase L2 (2-acylglycerophosphoethanolamine, n-C14:0)
   2-Acyl-sn-glycero-3-phosphoethanolamine (n-C14:0) + H2O => Sn-Glycero-3-phosphoethanolamine + H+ + Tetradecanoate (n-C14:0)  (cytosol)

16. Glycerophosphodiester phosphodiesterase (Glycerophosphoethanolamine), EC 3.1.4.46
   Sn-Glycero-3-phosphoethanolamine + H2O => Ethanolamine + Glycerol 3-phosphate + H+  (cytosol)
   Genes: WP_044637248.1

17. Glycerol-3-phosphate acyltransferase (C12:0), EC 2.3.1.15
   Dodecanoyl-ACP (n-C12:0ACP) + Glycerol 3-phosphate => 1-dodecanoyl-sn-glycerol 3-phosphate + Acyl carrier protein  (cytosol)

18. 1-tetradecanoyl-sn-glycerol 3-phosphate O-acyltransferase (n-C12:0), EC 2.3.1.51
   1-dodecanoyl-sn-glycerol 3-phosphate + Dodecanoyl-ACP (n-C12:0ACP) => Acyl carrier protein + 1,2-didodecanoyl-sn-glycerol 3-phosphate  (cytosol)
   Genes: WP_044637527.1

19. CDP-diacylglycerol synthetase (n-C12:0), EC 2.7.7.41
   CTP + H+ + 1,2-didodecanoyl-sn-glycerol 3-phosphate => CDP-1,2-didodecanoylglycerol + Diphosphate  (cytosol)
   Genes: WP_044639559.1

20. Phosphatidylserine syntase (n-C12:0), EC 2.7.8.8
   CDP-1,2-didodecanoylglycerol + L-Serine => CMP + H+ + Phosphatidylserine (didodecanoyl, n-C12:0)  (cytosol)
   Genes: WP_044638530.1

21. Phosphatidylserine decarboxylase (n-C12:0), EC 4.1.1.65
   H+ + Phosphatidylserine (didodecanoyl, n-C12:0) => CO2 + Phosphatidylethanolamine (didodecanoyl, n-C12:0)  (cytosol)
   Genes: WP_044637111.1

22. Glycerol-3-phosphate acyltransferase (C14:0), EC 2.3.1.15
   Glycerol 3-phosphate + Myristoyl-ACP (n-C14:0ACP) => 1-tetradecanoyl-sn-glycerol 3-phosphate + Acyl carrier protein  (cytosol)

23. 1-tetradecanoyl-sn-glycerol 3-phosphate O-acyltransferase (n-C14:0), EC 2.3.1.51
   1-tetradecanoyl-sn-glycerol 3-phosphate + Myristoyl-ACP (n-C14:0ACP) => Acyl carrier protein + 1,2-ditetradecanoyl-sn-glycerol 3-phosphate  (cytosol)
   Genes: WP_044637527.1

24. CDP-diacylglycerol synthetase (n-C14:0), EC 2.7.7.41
   CTP + H+ + 1,2-ditetradecanoyl-sn-glycerol 3-phosphate => CDP-1,2-ditetradecanoylglycerol + Diphosphate  (cytosol)
   Genes: WP_044639559.1

25. Phosphatidylserine syntase (n-C14:0)
   CDP-1,2-ditetradecanoylglycerol + L-Serine => CMP + H+ + Phosphatidylserine (ditetradecanoyl, n-C14:0)  (cytosol)
   Genes: WP_044638530.1

26. Phosphatidylserine decarboxylase (n-C14:0)
   H+ + Phosphatidylserine (ditetradecanoyl, n-C14:0) => CO2 + Phosphatidylethanolamine (ditetradecanoyl, n-C14:0)  (cytosol)
   Genes: WP_044637111.1

27. Glycerol-3-phosphate acyltransferase (C16:0), EC 2.3.1.15
   Glycerol 3-phosphate + Palmitoyl-ACP (n-C16:0ACP) => 1-hexadecanoyl-sn-glycerol 3-phosphate + Acyl carrier protein  (cytosol)

28. 1-hexadecanoyl-sn-glycerol 3-phosphate O-acyltransferase (n-C16:0), EC 2.3.1.51
   1-hexadecanoyl-sn-glycerol 3-phosphate + Palmitoyl-ACP (n-C16:0ACP) => Acyl carrier protein + 1,2-dihexadecanoyl-sn-glycerol 3-phosphate  (cytosol)
   Genes: WP_044637486.1 or WP_044637527.1

29. CDP-diacylglycerol synthetase (n-C16:0), EC 2.7.7.41
   CTP + H+ + 1,2-dihexadecanoyl-sn-glycerol 3-phosphate => CDP-1,2-dihexadecanoylglycerol + Diphosphate  (cytosol)
   Genes: WP_044639559.1

30. Phosphatidylserine syntase (n-C16:0), EC 2.7.8.8
   CDP-1,2-dihexadecanoylglycerol + L-Serine => CMP + H+ + Phosphatidylserine (dihexadecanoyl, n-C16:0)  (cytosol)
   Genes: WP_044638530.1

31. Phosphatidylserine decarboxylase (n-C16:0), EC 4.1.1.65
   H+ + Phosphatidylserine (dihexadecanoyl, n-C16:0) => CO2 + Phosphatidylethanolamine (dihexadecanoyl, n-C16:0)  (cytosol)
   Genes: WP_044637111.1

32. Glycerol-3-phosphate acyltransferase (C16:1), EC 2.3.1.15
   Glycerol 3-phosphate + Cis-hexadec-9-enoyl-[acyl-carrier protein] (n-C16:1) => 1-hexadec-9-enoyl-sn-glycerol 3-phosphate + Acyl carrier protein  (cytosol)

33. 1-hexadec-7-enoyl-sn-glycerol 3-phosphate O-acyltransferase (n-C16:1), EC 2.3.1.51
   1-hexadec-9-enoyl-sn-glycerol 3-phosphate + Cis-hexadec-9-enoyl-[acyl-carrier protein] (n-C16:1) => Acyl carrier protein + 1,2-dihexadec-9-enoyl-sn-glycerol 3-phosphate  (cytosol)
   Genes: WP_044637527.1

34. Glycerol-3-phosphate acyltransferase (C18:0), EC 2.3.1.15
   Glycerol 3-phosphate + Octadecanoyl-ACP (n-C18:0ACP) => 1-octadecanoyl-sn-glycerol 3-phosphate + Acyl carrier protein  (cytosol)

35. 1-octadecanoyl-sn-glycerol 3-phosphate O-acyltransferase (n-C18:0), EC 2.3.1.51
   1-octadecanoyl-sn-glycerol 3-phosphate + Octadecanoyl-ACP (n-C18:0ACP) => Acyl carrier protein + 1,2-dioctadecanoyl-sn-glycerol 3-phosphate  (cytosol)
   Genes: WP_044637527.1

36. CDP-diacylglycerol synthetase (n-C18:0), EC 2.7.7.41
   CTP + H+ + 1,2-dioctadecanoyl-sn-glycerol 3-phosphate => CDP-1,2-dioctadecanoylglycerol + Diphosphate  (cytosol)
   Genes: WP_044639559.1

37. Phosphatidylserine syntase (n-C18:0), EC 2.7.8.8
   CDP-1,2-dioctadecanoylglycerol + L-Serine => CMP + H+ + Phosphatidylserine (dioctadecanoyl, n-C18:0)  (cytosol)
   Genes: WP_044638530.1

38. Phosphatidylserine decarboxylase (n-C18:0), EC 4.1.1.65
   H+ + Phosphatidylserine (dioctadecanoyl, n-C18:0) => CO2 + Phosphatidylethanolamine (dioctadecanoyl, n-C18:0)  (cytosol)
   Genes: WP_044637111.1

39. Glycerol-3-phosphate acyltransferase (C18:1), EC 2.3.1.15
   Glycerol 3-phosphate + Cis-octadec-11-enoyl-[acyl-carrier protein] (n-C18:1) => 1-octadec-11-enoyl-sn-glycerol 3-phosphate + Acyl carrier protein  (cytosol)

40. 1-octadec-7-enoyl-sn-glycerol 3-phosphate O-acyltransferase (n-C18:1), EC 2.3.1.51
   1-octadec-11-enoyl-sn-glycerol 3-phosphate + Cis-octadec-11-enoyl-[acyl-carrier protein] (n-C18:1) => Acyl carrier protein + 1,2-dioctadec-11-enoyl-sn-glycerol 3-phosphate  (cytosol)
   Genes: WP_044637527.1

41. Glycerol-3-phosphate dehydrogenase (NAD), EC 1.1.1.94
   Glycerol 3-phosphate + NAD+ <=> Dihydroxyacetone phosphate + H+ + NADH  (cytosol)
   Genes: WP_044637722.1

42. 2-acyl-glycerophospho-glycerol acyltransferase (n-C14:0)
   2-Acyl-sn-glycero-3-phosphoglycerol (n-C14:0) + ATP + Tetradecanoate (n-C14:0) => AMP + Phosphatidylglycerol (ditetradecanoyl, n-C14:0) + Diphosphate  (cytosol)

43. Lysophospholipase L2 (2-acylglycerophosphoglycerol, n-C16:1)
   2-Acyl-sn-glycero-3-phosphoglycerol (n-C16:1) + H2O => Glycerophosphoglycerol + H+ + Hexadecenoate (n-C16:1)  (cytosol)

44. Glycerophosphodiester phosphodiesterase (Glycerophosphoglycerol), EC 3.1.4.46
   Glycerophosphoglycerol + H2O => Glycerol + Glycerol 3-phosphate + H+  (cytosol)
   Genes: WP_044637248.1

45. Phosphatidate phosphatase (periplasmic, n-C16:1)
   H2O + 1,2-dihexadec-9-enoyl-sn-glycerol 3-phosphate => 1,2-Diacyl-sn-glycerol (dihexadec-9-enoyl, n-C16:1) + Phosphate  (periplasm)

46. Phosphatidate phosphatase (periplasmic, n-C18:1)
   H2O + 1,2-dioctadec-11-enoyl-sn-glycerol 3-phosphate => 1,2-Diacyl-sn-glycerol (dioctadec-11-enoyl, n-C18:1) + Phosphate  (periplasm)

47. Phosphatidylglycerol phosphate phosphatase (periplasm, n-C16:1), EC 3.1.3.27
   H2O + Phosphatidylglycerophosphate (dihexadec-9-enoyl, n-C16:1) => Phosphatidylglycerol (dihexadec-9-enoyl, n-C16:1) + Phosphate  (periplasm)

48. Phospholipase A1 (phosphatidylglycerol, n-C16:1) (periplasm)
   H2O + Phosphatidylglycerol (dihexadec-9-enoyl, n-C16:1) => 2-Acyl-sn-glycero-3-phosphoglycerol (n-C16:1) + H+ + Hexadecenoate (n-C16:1)  (periplasm)

49. Phospholipase A1 (phosphatidylethanolamine, n-C14:0) (periplasm)
   H2O + Phosphatidylethanolamine (ditetradecanoyl, n-C14:0) => 2-Acyl-sn-glycero-3-phosphoethanolamine (n-C14:0) + H+ + Tetradecanoate (n-C14:0)  (periplasm)

50. Phospholipase A1 (phosphatidylethanolamine, n-C14:1) (periplasm)
   H2O + Phosphatidylethanolamine (ditetradec-7-enoyl, n-C14:1) => 2-Acyl-sn-glycero-3-phosphoethanolamine (n-C14:1) + H+ + Tetradecenoate (n-C14:1)  (periplasm)

51. Phospholipase A1 (phosphatidylglycerol, n-C12:0) (periplasm)
   H2O + Phosphatidylglycerol (didodecanoyl, n-C12:0) => 2-Acyl-sn-glycero-3-phosphoglycerol (n-C12:0) + Dodecanoate (n-C12:0) + H+  (periplasm)

52. Phospholipase A1 (phosphatidylglycerol, n-C14:0) (periplasm)
   H2O + Phosphatidylglycerol (ditetradecanoyl, n-C14:0) => 2-Acyl-sn-glycero-3-phosphoglycerol (n-C14:0) + H+ + Tetradecanoate (n-C14:0)  (periplasm)

53. Phospholipase A1 (phosphatidylglycerol, n-C14:1) (periplasm)
   H2O + Phosphatidylglycerol (ditetradec-7-enoyl, n-C14:1) => 2-Acyl-sn-glycero-3-phosphoglycerol (n-C14:1) + H+ + Tetradecenoate (n-C14:1)  (periplasm)

54. Phospholipase A1 (phosphatidylglycerol, n-C16:0) (periplasm)
   H2O + Phosphatidylglycerol (dihexadecanoyl, n-C16:0) => 2-Acyl-sn-glycero-3-phosphoglycerol (n-C16:0) + H+ + Hexadecanoate (n-C16:0)  (periplasm)

55. Phospholipase A1 (phosphatidylglycerol, n-C18:0) (periplasm)
   H2O + Phosphatidylglycerol (dioctadecanoyl, n-C18:0) => 2-Acyl-sn-glycero-3-phosphoglycerol (n-C18:0) + H+ + Octadecanoate (n-C18:0)  (periplasm)

56. Phospholipase A2 (phosphatidylethanolamine, n-C12:0) (periplasm)
   H2O + Phosphatidylethanolamine (didodecanoyl, n-C12:0) => 1-Acyl-sn-glycero-3-phosphoethanolamine (n-C12:0) + Dodecanoate (n-C12:0) + H+  (periplasm)

57. Lysophospholipase L1 (2-acylglycerophosphoethanolamine, n-C12:0) (periplasm)
   1-Acyl-sn-glycero-3-phosphoethanolamine (n-C12:0) + H2O => Dodecanoate (n-C12:0) + Sn-Glycero-3-phosphoethanolamine + H+  (periplasm)

58. Phospholipase A2 (phosphatidylethanolamine, n-C16:0) (periplasm)
   H2O + Phosphatidylethanolamine (dihexadecanoyl, n-C16:0) => 1-Acyl-sn-glycero-3-phosphoethanolamine (n-C16:0) + H+ + Hexadecanoate (n-C16:0)  (periplasm)

59. Lysophospholipase L1 (2-acylglycerophosphoethanolamine, n-C16:0) (periplasm)
   1-Acyl-sn-glycero-3-phosphoethanolamine (n-C16:0) + H2O => Sn-Glycero-3-phosphoethanolamine + H+ + Hexadecanoate (n-C16:0)  (periplasm)

60. Phospholipase A2 (phosphatidylethanolamine, n-C18:0) (periplasm)
   H2O + Phosphatidylethanolamine (dioctadecanoyl, n-C18:0) => 1-Acyl-sn-glycero-3-phosphoethanolamine (n-C18:0) + H+ + Octadecanoate (n-C18:0)  (periplasm)

61. Lysophospholipase L1 (2-acylglycerophosphoethanolamine, n-C18:0) (periplasm)
   1-Acyl-sn-glycero-3-phosphoethanolamine (n-C18:0) + H2O => Sn-Glycero-3-phosphoethanolamine + H+ + Octadecanoate (n-C18:0)  (periplasm)

62. Phospholipase A2 (phosphatidylethanolamine, n-C18:1) (periplasm)
   H2O + Phosphatidylethanolamine (dioctadec-11-enoyl, n-C18:1) => 1-Acyl-sn-glycero-3-phosphoethanolamine (n-C18:1) + H+ + Octadecenoate (n-C18:1)  (periplasm)

63. Lysophospholipase L1 (2-acylglycerophosphoethanolamine, n-C18:1) (periplasm)
   1-Acyl-sn-glycero-3-phosphoethanolamine (n-C18:1) + H2O => Sn-Glycero-3-phosphoethanolamine + H+ + Octadecenoate (n-C18:1)  (periplasm)

Genes: WP_044637527.1, WP_044637486.1, WP_044639559.1, WP_044637722.1, WP_044637248.1, WP_044637111.1, WP_044638530.1

Subsystem: Glycerophospholipid metabolism